Penicillin and cephalosporin biosynthesis in Picrophilus torridus (strain ATCC 700027 / DSM 9790 / JCM 10055 / NBRC 100828)
Subsystem of Path2Models BMID000000141080, a genome-scale metabolic model of Picrophilus torridus (strain ATCC 700027 / DSM 9790 / JCM 10055 / NBRC 100828). It holds 2 reactions and 3 genes.
The model assigns no subsystems; reactions are grouped by the KEGG pathway of their KEGG reaction, so a group may be only a fragment of its pathway. Arrows are two-way because the pipeline did not curate directions.

1. Penicillin amidohydrolase (MNXR56509_i), EC 3.5.1.11
   H2O + penicillin ⇌ 6-aminopenicillanic acid zwitterion + fatty acid anion  (intracellular)
   Genes: PTO1511

2. Penicillin hydrolase (MNXR60099_i), EC 3.5.2.6
   H2O + penicillin ⇌ penicilloic acid  (intracellular)
   Genes: PTO0760 or PTO1203